CDP-diacylglycerol biosynthesis in Prunus avium

Class: Phospholipid metabolism. Proteins placed by automatic annotation (unreviewed entries).

Sub-pathway: CDP-diacylglycerol from sn-glycerol 3-phosphate
Step 1 of 3: glycerol-3-phosphate 1-O-acyltransferase (EC 2.3.1.15). Genes: LOC110758064 (A0A6P5SF39)
  sn-glycerol 3-phosphate + an acyl-CoA = a 1-acyl-sn-glycero-3-phosphate + CoA [RHEA:15325]
Step 2 of 3: 1-acylglycerol-3-phosphate O-acyltransferase (EC 2.3.1.51). Genes: LOC110760256 (A0A6P5SMT2), LOC110760298 (A0A6P5SX69), LOC110762611 (A0A6P5SXA1), LOC110768354 (A0A6P5TKV0), LOC110771484 (A0A6P5TWD0)
  a 1-acyl-sn-glycero-3-phosphate + an acyl-CoA = a 1,2-diacyl-sn-glycero-3-phosphate + CoA [RHEA:19709]
Step 3 of 3: phosphatidate cytidylyltransferase (EC 2.7.7.41). Genes: LOC110751093 (A0A6P5S1C5), LOC110764541 (A0A6P5T7L3)
  a 1,2-diacyl-sn-glycero-3-phosphate + CTP + H(+) = a CDP-1,2-diacyl-sn-glycerol + diphosphate [RHEA:16229]

Not placed at a step:
Other members. Genes: LOC110768192 (A0A6P5TKF7), LOC110773037 (A0A6P5U283)
